AGORA2 Pantoea agglomerans 190: Fatty acid synthesis (part 2 of 2)
Organism: Pantoea agglomerans 190
119 reactions and 15 genes.
Reactions are grouped by the subsystem they have in other AGORA2 strains.

56. 6-methyl-3-oxo-octanoyl-ACPNADP+ oxidoreductase (3OAR6M8), EC 1.1.1.100
   6-methyl-3-oxo-octanoyl-ACP + H+ + NADPH <=> 6-methyl-3-hydroxy-octanoyl-ACP + NADP+  (cytoplasm)
   Genes: Pantoea_agglomerans_190__.RAST.CDS.1430 or Pantoea_agglomerans_190__.RAST.CDS.2439 or Pantoea_agglomerans_190__.RAST.CDS.202 or Pantoea_agglomerans_190__.RAST.CDS.2239 or Pantoea_agglomerans_190__.RAST.CDS.316 or Pantoea_agglomerans_190__.RAST.CDS.2688
   MetaNetX MNXR27638

57. 6-methyl-3-hydroxy-octanoyl-ACP hydro-lyase (3HAD6M8), EC 4.2.1.59
   6-methyl-3-hydroxy-octanoyl-ACP => 6-methyl-trans-oct-2-enoyl-ACP + H2O  (cytoplasm)
   MetaNetX MNXR27639

58. 6-methyl-trans-oct-2-enoyl-ACPNAD+ oxidoreductase (A-specific) (EAR6M8x), EC 1.3.1.9
   6-methyl-trans-oct-2-enoyl-ACP + H+ + NADH => 6-methyl-octanoyl-ACP + NAD+  (cytoplasm)
   Genes: Pantoea_agglomerans_190__.RAST.CDS.2833
   MetaNetX MNXR27708

59. 6-methyl-octanoyl-ACPmalonyl-[acyl-carrier-protein] C-acyltransferase (decarboxylating) (3OAS6M8), EC 2.3.1.41
   6-methyl-octanoyl-ACP + H+ + Malonyl-[acyl-carrier protein] => 8-methyl-3-oxo-decanoyl-ACP + acyl carrier protein + CO2  (cytoplasm)
   Genes: (Pantoea_agglomerans_190__.RAST.CDS.2241 or Pantoea_agglomerans_190__.RAST.CDS.589) and Pantoea_agglomerans_190__.RAST.CDS.2237
   MetaNetX MNXR47556

60. 8-methyl-3-oxo-decanoyl-ACPNADP+ oxidoreductase (3OAR8M10), EC 1.1.1.100
   8-methyl-3-oxo-decanoyl-ACP + H+ + NADPH <=> 8-methyl-3-hydroxy-decanoyl-ACP + NADP+  (cytoplasm)
   Genes: Pantoea_agglomerans_190__.RAST.CDS.2439 or Pantoea_agglomerans_190__.RAST.CDS.1430 or Pantoea_agglomerans_190__.RAST.CDS.316 or Pantoea_agglomerans_190__.RAST.CDS.2239 or Pantoea_agglomerans_190__.RAST.CDS.202 or Pantoea_agglomerans_190__.RAST.CDS.2688
   MetaNetX MNXR27642

61. 8-methyl-3-hydroxy-decanoyl-ACP hydro-lyase (3HAD8M10), EC 4.2.1.59
   8-methyl-3-hydroxy-decanoyl-ACP => 8-methyl-trans-dec-2-enoyl-ACP + H2O  (cytoplasm)
   MetaNetX MNXR27643

62. 8-methyl-trans-dec-2-enoyl-ACPNAD+ oxidoreductase (A-specific) (EAR8M10x), EC 1.3.1.9
   8-methyl-trans-dec-2-enoyl-ACP + H+ + NADH => 8-methyl-decanoyl-ACP + NAD+  (cytoplasm)
   Genes: Pantoea_agglomerans_190__.RAST.CDS.2833
   MetaNetX MNXR27709

63. 8-methyl-decanoyl-ACPmalonyl-[acyl-carrier-protein] C-acyltransferase (decarboxylating) (3OAS8M10), EC 2.3.1.41
   8-methyl-decanoyl-ACP + H+ + Malonyl-[acyl-carrier protein] => 10-methyl-3-oxo-dodecanoyl-ACP + acyl carrier protein + CO2  (cytoplasm)
   Genes: (Pantoea_agglomerans_190__.RAST.CDS.2241 or Pantoea_agglomerans_190__.RAST.CDS.589) and Pantoea_agglomerans_190__.RAST.CDS.2237
   MetaNetX MNXR47557

64. 10-methyl-3-oxo-dodecanoyl-ACPNADP+ oxidoreductase (3OAR10M12), EC 1.1.1.100
   10-methyl-3-oxo-dodecanoyl-ACP + H+ + NADPH <=> 10-methyl-3-hydroxy-dodecanoyl-ACP + NADP+  (cytoplasm)
   Genes: Pantoea_agglomerans_190__.RAST.CDS.2688 or Pantoea_agglomerans_190__.RAST.CDS.1430 or Pantoea_agglomerans_190__.RAST.CDS.2439 or Pantoea_agglomerans_190__.RAST.CDS.202 or Pantoea_agglomerans_190__.RAST.CDS.2239 or Pantoea_agglomerans_190__.RAST.CDS.316
   MetaNetX MNXR27646

65. 10-methyl-3-hydroxy-dodecanoyl-ACP hydro-lyase (3HAD10M12), EC 4.2.1.59
   10-methyl-3-hydroxy-dodecanoyl-ACP => 10-methyl-trans-dodec-2-enoyl-ACP + H2O  (cytoplasm)
   MetaNetX MNXR27647

66. 10-methyl-trans-dodec-2-enoyl-ACPNAD+ oxidoreductase (A-specific) (EAR10M12x), EC 1.3.1.9
   10-methyl-trans-dodec-2-enoyl-ACP + H+ + NADH => 10-methyl-dodecanoyl-ACP + NAD+  (cytoplasm)
   Genes: Pantoea_agglomerans_190__.RAST.CDS.2833
   MetaNetX MNXR27710

67. 4-methyl-pentanoyl-ACPmalonyl-[acyl-carrier-protein] C-acyltransferase (decarboxylating) (3OAS4M5), EC 2.3.1.41
   4-methyl-pentanoyl-ACP + H+ + Malonyl-[acyl-carrier protein] => 6-methyl-3-oxo-heptanoyl-ACP + acyl carrier protein + CO2  (cytoplasm)
   Genes: (Pantoea_agglomerans_190__.RAST.CDS.2241 or Pantoea_agglomerans_190__.RAST.CDS.589) and Pantoea_agglomerans_190__.RAST.CDS.2237
   MetaNetX MNXR47569

68. 6-methyl-3-oxo-heptanoyl-ACPNADP+ oxidoreductase (3OAR6M7), EC 1.1.1.100
   6-methyl-3-oxo-heptanoyl-ACP + H+ + NADPH <=> 6-methyl-3-hydroxy-heptanoyl-ACP + NADP+  (cytoplasm)
   Genes: Pantoea_agglomerans_190__.RAST.CDS.316 or Pantoea_agglomerans_190__.RAST.CDS.2239 or Pantoea_agglomerans_190__.RAST.CDS.202 or Pantoea_agglomerans_190__.RAST.CDS.2439 or Pantoea_agglomerans_190__.RAST.CDS.1430 or Pantoea_agglomerans_190__.RAST.CDS.2688
   MetaNetX MNXR27688

69. 3-oxoacyl-[acyl-carrier-protein] synthase (n-C6:0) (3OAS60), EC 2.3.1.41
   Butyryl-ACP (n-C4:0ACP) + H+ + Malonyl-[acyl-carrier protein] => 3-Oxohexanoyl-[acyl-carrier protein] + acyl carrier protein + CO2  (cytoplasm)
   Genes: ((Pantoea_agglomerans_190__.RAST.CDS.589 or Pantoea_agglomerans_190__.RAST.CDS.2241) and Pantoea_agglomerans_190__.RAST.CDS.2237) or Pantoea_agglomerans_190__.RAST.CDS.3520
   MetaNetX MNXR81385

70. 3-oxoacyl-[acyl-carrier-protein] reductase (n-C6:0) (3OAR60), EC 1.1.1.100
   3-Oxohexanoyl-[acyl-carrier protein] + H+ + NADPH <=> (R)-3-Hydroxyhexanoyl-[acyl-carrier protein] + NADP+  (cytoplasm)
   Genes: Pantoea_agglomerans_190__.RAST.CDS.2688 or Pantoea_agglomerans_190__.RAST.CDS.1430 or Pantoea_agglomerans_190__.RAST.CDS.2439 or Pantoea_agglomerans_190__.RAST.CDS.202 or Pantoea_agglomerans_190__.RAST.CDS.316 or Pantoea_agglomerans_190__.RAST.CDS.2239
   MetaNetX MNXR68190

71. 6-methyl-heptanoyl-ACPmalonyl-[acyl-carrier-protein] C-acyltransferase (decarboxylating) (3OAS6M7), EC 2.3.1.41
   6-methyl-heptanoyl-ACP + H+ + Malonyl-[acyl-carrier protein] => 8-methyl-3-oxo-nonanoyl-ACP + acyl carrier protein + CO2  (cytoplasm)
   Genes: Pantoea_agglomerans_190__.RAST.CDS.2237 and (Pantoea_agglomerans_190__.RAST.CDS.2241 or Pantoea_agglomerans_190__.RAST.CDS.589)
   MetaNetX MNXR47570

72. 8-methyl-3-oxo-nonanoyl-ACPNADP+ oxidoreductase (3OAR8M9), EC 1.1.1.100
   8-methyl-3-oxo-nonanoyl-ACP + H+ + NADPH <=> 8-methyl-3-hydroxy-nonanoyl-ACP + NADP+  (cytoplasm)
   Genes: Pantoea_agglomerans_190__.RAST.CDS.2239 or Pantoea_agglomerans_190__.RAST.CDS.316 or Pantoea_agglomerans_190__.RAST.CDS.202 or Pantoea_agglomerans_190__.RAST.CDS.2439 or Pantoea_agglomerans_190__.RAST.CDS.1430 or Pantoea_agglomerans_190__.RAST.CDS.2688
   MetaNetX MNXR27692

73. 3-oxoacyl-[acyl-carrier-protein] synthase (n-C8:0) (3OAS80), EC 2.3.1.41
   H+ + Hexanoyl-ACP (n-C6:0ACP) + Malonyl-[acyl-carrier protein] => 3-Oxooctanoyl-[acyl-carrier protein] + acyl carrier protein + CO2  (cytoplasm)
   Genes: (Pantoea_agglomerans_190__.RAST.CDS.2237 and (Pantoea_agglomerans_190__.RAST.CDS.2241 or Pantoea_agglomerans_190__.RAST.CDS.589)) or Pantoea_agglomerans_190__.RAST.CDS.3520
   MetaNetX MNXR81386

74. 3-oxoacyl-[acyl-carrier-protein] reductase (n-C8:0) (3OAR80), EC 1.1.1.100
   3-Oxooctanoyl-[acyl-carrier protein] + H+ + NADPH <=> (R)-3-Hydroxyoctanoyl-[acyl-carrier protein] + NADP+  (cytoplasm)
   Genes: Pantoea_agglomerans_190__.RAST.CDS.2439 or Pantoea_agglomerans_190__.RAST.CDS.1430 or Pantoea_agglomerans_190__.RAST.CDS.2239 or Pantoea_agglomerans_190__.RAST.CDS.316 or Pantoea_agglomerans_190__.RAST.CDS.202 or Pantoea_agglomerans_190__.RAST.CDS.2688
   MetaNetX MNXR68191

75. 8-methyl-nonanoyl-ACPmalonyl-[acyl-carrier-protein] C-acyltransferase (decarboxylating) (3OAS8M9), EC 2.3.1.41
   8-methyl-nonanoyl-ACP + H+ + Malonyl-[acyl-carrier protein] => 10-methyl-3-oxo-undecanoyl-ACP + acyl carrier protein + CO2  (cytoplasm)
   Genes: Pantoea_agglomerans_190__.RAST.CDS.2237 and (Pantoea_agglomerans_190__.RAST.CDS.2241 or Pantoea_agglomerans_190__.RAST.CDS.589)
   MetaNetX MNXR47571

76. 10-methyl-3-oxo-undecanoyl-ACPNADP+ oxidoreductase (3OAR10M11), EC 1.1.1.100
   10-methyl-3-oxo-undecanoyl-ACP + H+ + NADPH <=> 10-methyl-3-hydroxy-undecanoyl-ACP + NADP+  (cytoplasm)
   Genes: Pantoea_agglomerans_190__.RAST.CDS.2688 or Pantoea_agglomerans_190__.RAST.CDS.316 or Pantoea_agglomerans_190__.RAST.CDS.2239 or Pantoea_agglomerans_190__.RAST.CDS.202 or Pantoea_agglomerans_190__.RAST.CDS.2439 or Pantoea_agglomerans_190__.RAST.CDS.1430
   MetaNetX MNXR27696

77. beta-ketoacyl-ACP synthase (KAS14), EC 2.3.1.41
   Acetyl-ACP + H+ + Malonyl-[acyl-carrier protein] => acyl carrier protein + Acetoacetyl-ACP + CO2  (cytoplasm)
   Genes: (Pantoea_agglomerans_190__.RAST.CDS.2237 and (Pantoea_agglomerans_190__.RAST.CDS.2241 or Pantoea_agglomerans_190__.RAST.CDS.589)) or Pantoea_agglomerans_190__.RAST.CDS.3520
   MetaNetX MNXR83172

78. 3-oxoacyl-[acyl-carrier-protein] reductase (n-C4:0) (3OAR40), EC 1.1.1.100
   Acetoacetyl-ACP + H+ + NADPH <=> (3R)-3-Hydroxyacyl-[acyl-carrier protein] + NADP+  (cytoplasm)
   Genes: Pantoea_agglomerans_190__.RAST.CDS.2439 or Pantoea_agglomerans_190__.RAST.CDS.1430 or Pantoea_agglomerans_190__.RAST.CDS.316 or Pantoea_agglomerans_190__.RAST.CDS.2239 or Pantoea_agglomerans_190__.RAST.CDS.202 or Pantoea_agglomerans_190__.RAST.CDS.2688
   MetaNetX MNXR74285

79. 10-methyl-trans-undec-2-enoyl-ACPNAD+ oxidoreductase (A-specific) (EAR10M11x), EC 1.3.1.9
   10-methyl-trans-undec-2-enoyl-ACP + H+ + NADH => 10-methyl-undecanoyl-ACP + NAD+  (cytoplasm)
   Genes: Pantoea_agglomerans_190__.RAST.CDS.2833
   MetaNetX MNXR27722

80. enoyl-[acyl-carrier-protein] reductase (NADH) (n-C12:0) (EAR120x), EC 1.3.1.9
   H+ + NADH + trans-Dodec-2-enoyl-[acyl-carrier protein] => Dodecanoyl-ACP (n-C12:0ACP) + NAD+  (cytoplasm)
   Genes: Pantoea_agglomerans_190__.RAST.CDS.2833
   MetaNetX MNXR68770

81. 12-methyl-trans-tridec-2-enoyl-ACPNAD+ oxidoreductase (A-specific) (EAR12M13x), EC 1.3.1.9
   12-methyl-trans-tridec-2-enoyl-ACP + H+ + NADH => 12-methyl-tridecanoyl-ACP + NAD+  (cytoplasm)
   Genes: Pantoea_agglomerans_190__.RAST.CDS.2833
   MetaNetX MNXR27723

82. enoyl-[acyl-carrier-protein] reductase (NADH) (n-C14:0) (EAR140x), EC 1.3.1.9
   H+ + NADH + trans-Tetradec-2-enoyl-[acyl-carrier protein] => Myristoyl-ACP (n-C14:0ACP) + NAD+  (cytoplasm)
   Genes: Pantoea_agglomerans_190__.RAST.CDS.2833
   MetaNetX MNXR68773

83. 14-methyl-trans-pentadec-2-enoyl-ACPNAD+ oxidoreductase (A-specific) (EAR14M15x), EC 1.3.1.9
   14-methyl-trans-pentadec-2-enoyl-ACP + H+ + NADH => 14-methyl-pentadecanoyl-ACP + NAD+  (cytoplasm)
   Genes: Pantoea_agglomerans_190__.RAST.CDS.2833
   MetaNetX MNXR27724

84. enoyl-[acyl-carrier-protein] reductase (NADH) (n-C16:0) (EAR160x), EC 1.3.1.9
   H+ + NADH + trans-Hexadec-2-enoyl-[acyl-carrier protein] => NAD+ + Palmitoyl-ACP (n-C16:0ACP)  (cytoplasm)
   Genes: Pantoea_agglomerans_190__.RAST.CDS.2833
   MetaNetX MNXR74372

85. enoyl-[acyl-carrier-protein] reductase (NADH) (n-C18:0) (EAR180x), EC 1.3.1.9
   H+ + NADH + trans-octadec-2-enoyl-[acyl-carrier protein] => NAD+ + Octadecanoyl-ACP (n-C18:0ACP)  (cytoplasm)
   Genes: Pantoea_agglomerans_190__.RAST.CDS.2833
   MetaNetX MNXR27738

86. enoyl-[acyl-carrier-protein] reductase (NADH) (n-C4:0) (EAR40x), EC 1.3.1.9
   But-2-enoyl-[acyl-carrier protein] + H+ + NADH => Butyryl-ACP (n-C4:0ACP) + NAD+  (cytoplasm)
   Genes: Pantoea_agglomerans_190__.RAST.CDS.2833

87. 4-methyl-trans-pent-2-enoyl-ACPNAD+ oxidoreductase (A-specific) (EAR4M5x), EC 1.3.1.9
   4-methyl-trans-pent-2-enoyl-ACP + H+ + NADH => 4-methyl-pentanoyl-ACP + NAD+  (cytoplasm)
   Genes: Pantoea_agglomerans_190__.RAST.CDS.2833
   MetaNetX MNXR27719

88. enoyl-[acyl-carrier-protein] reductase (NADH) (n-C6:0) (EAR60x), EC 1.3.1.9
   H+ + NADH + trans-Hex-2-enoyl-[acyl-carrier protein] => Hexanoyl-ACP (n-C6:0ACP) + NAD+  (cytoplasm)
   Genes: Pantoea_agglomerans_190__.RAST.CDS.2833
   MetaNetX MNXR68780

89. 6-methyl-trans-hept-2-enoyl-ACPNAD+ oxidoreductase (A-specific) (EAR6M7x), EC 1.3.1.9
   6-methyl-trans-hept-2-enoyl-ACP + H+ + NADH => 6-methyl-heptanoyl-ACP + NAD+  (cytoplasm)
   Genes: Pantoea_agglomerans_190__.RAST.CDS.2833
   MetaNetX MNXR27720

90. enoyl-[acyl-carrier-protein] reductase (NADH) (n-C8:0) (EAR80x), EC 1.3.1.9
   H+ + NADH + trans-Oct-2-enoyl-[acyl-carrier protein] => NAD+ + Octanoyl-ACP (n-C8:0ACP)  (cytoplasm)
   Genes: Pantoea_agglomerans_190__.RAST.CDS.2833
   MetaNetX MNXR68782

91. 8-methyl-trans-non-2-enoyl-ACPNAD+ oxidoreductase (A-specific) (EAR8M9x), EC 1.3.1.9
   8-methyl-trans-non-2-enoyl-ACP + H+ + NADH => 8-methyl-nonanoyl-ACP + NAD+  (cytoplasm)
   Genes: Pantoea_agglomerans_190__.RAST.CDS.2833
   MetaNetX MNXR27721

92. 3-hydroxyacyl-CoA dehydratase (3-hydroxyisobutyryl-CoA) (ECOAH12), EC 4.2.1.17
   2-Methylprop-2-enoyl-CoA + H2O => (S)-3-Hydroxyisobutyryl-CoA  (cytoplasm)
   Genes: Pantoea_agglomerans_190__.RAST.CDS.4846 or Pantoea_agglomerans_190__.RAST.CDS.3530
   MetaNetX MNXR32870

93. 2-Methylprop-2-enoyl-CoA (2-Methylbut-2-enoyl-CoA) (ECOAH9), EC 4.2.1.17
   2-methylcrotonoyl-CoA(4-) + H2O <=> (2S,3S)-3-hydroxy-2-methylbutanoyl-CoA(4-)  (cytoplasm)
   Genes: Pantoea_agglomerans_190__.RAST.CDS.4846 or Pantoea_agglomerans_190__.RAST.CDS.3530
   MetaNetX MNXR1873

94. 3-hydroxyacyl-CoA dehydrogenase (2-Methylacetoacetyl-CoA) (HACD9), EC 1.1.1.35
   (2S,3S)-3-hydroxy-2-methylbutanoyl-CoA(4-) + NAD+ <=> 2-methylacetoacetyl-CoA(4-) + H+ + NADH  (cytoplasm)
   Genes: (Pantoea_agglomerans_190__.RAST.CDS.3530 or Pantoea_agglomerans_190__.RAST.CDS.4846) and unknown gene
   MetaNetX MNXR2909

95. Fatty-Acid- Coenzyme A Ligase (Tetradecanoate) (FACOAL140i), EC 6.2.1.3
   ATP + CoA + tetradecanoate (n-C14:0) => AMP + Diphosphate + Tetradecanoyl-CoA (n-C14:0CoA)  (cytoplasm)
   Genes: Pantoea_agglomerans_190__.RAST.CDS.728 or Pantoea_agglomerans_190__.RAST.CDS.2977

96. C160 Fatty Acid Activation (FACOAL160i), EC 6.2.1.3
   ATP + CoA + Hexadecanoate (n-C16:0) => AMP + Palmitoyl-CoA (n-C16:0CoA) + Diphosphate  (cytoplasm)
   Genes: Pantoea_agglomerans_190__.RAST.CDS.2977 or Pantoea_agglomerans_190__.RAST.CDS.728

97. Fatty-Acid- Coenzyme A Ligase (Hexadecenoate) (FACOAL161)
   ATP + CoA + Hexadecenoate (n-C16:1) <=> AMP + Hexadecenoyl-CoA (n-C16:1CoA) + Diphosphate  (cytoplasm)
   Genes: Pantoea_agglomerans_190__.RAST.CDS.2977 or Pantoea_agglomerans_190__.RAST.CDS.728
   MetaNetX MNXR99156

98. C180 Fatty Acid Activation (FACOAL180i), EC 6.2.1.3
   ATP + CoA + octadecanoate (n-C18:0) => AMP + Diphosphate + Stearoyl-CoA (n-C18:0CoA)  (cytoplasm)
   Genes: Pantoea_agglomerans_190__.RAST.CDS.728 or Pantoea_agglomerans_190__.RAST.CDS.2977

99. C181 Fatty Acid Activation (FACOAL181i), EC 6.2.1.3
   ATP + CoA + octadecenoate (n-C18:1) => AMP + Octadecenoyl-CoA (n-C18:1CoA) + Diphosphate  (cytoplasm)
   Genes: Pantoea_agglomerans_190__.RAST.CDS.2977 or Pantoea_agglomerans_190__.RAST.CDS.728

100. fatty-acid--CoA ligase (ANTEISO15) (FACOALAI15), EC 6.2.1.3
   ATP + CoA + Fatty acid (Anteiso-C15:0) <=> fa4coa,Anteiso-C15:0 CoA Anteisopentadecanoyl-CoA + AMP + Diphosphate  (cytoplasm)
   Genes: Pantoea_agglomerans_190__.RAST.CDS.728 or Pantoea_agglomerans_190__.RAST.CDS.2977
   MetaNetX MNXR27602

101. fatty-acid--CoA ligase (ANTEISO17) (FACOALAI17), EC 6.2.1.3
   ATP + CoA + Fatty acid (Anteiso-C17:0) <=> fa12coa,Anteiso-C17:0 CoA Anteisoheptadecanoyl-CoA + AMP + Diphosphate  (cytoplasm)
   Genes: Pantoea_agglomerans_190__.RAST.CDS.2977 or Pantoea_agglomerans_190__.RAST.CDS.728
   MetaNetX MNXR27605

102. fatty-acid--CoA ligase (ISO14) (FACOALI14), EC 6.2.1.3
   ATP + CoA + Fatty acid (Iso-C14:0) <=> AMP + fa1coa,Iso-C14:0 CoA Isotetradecanoyl-CoA + Diphosphate  (cytoplasm)
   Genes: Pantoea_agglomerans_190__.RAST.CDS.2977 or Pantoea_agglomerans_190__.RAST.CDS.728
   MetaNetX MNXR27601

103. fatty-acid--CoA ligase (ISO15) (FACOALI15), EC 6.2.1.3
   ATP + CoA + Fatty acid (Iso-C15:0) <=> AMP + fa3coa,Iso-C15:0 CoA Isopentadecanoyl-CoA + Diphosphate  (cytoplasm)
   Genes: Pantoea_agglomerans_190__.RAST.CDS.2977 or Pantoea_agglomerans_190__.RAST.CDS.728
   MetaNetX MNXR27603

104. fatty-acid--CoA ligase (ISO16) (FACOALI16), EC 6.2.1.3
   ATP + CoA + Fatty acid (iso-C16:0) <=> AMP + fa6coa,Iso-C16:0 CoA Isohexadecanoyl-CoA + Diphosphate  (cytoplasm)
   Genes: Pantoea_agglomerans_190__.RAST.CDS.2977 or Pantoea_agglomerans_190__.RAST.CDS.728
   MetaNetX MNXR27604

105. fatty-acid--CoA ligase (ISO17) (FACOALI17), EC 6.2.1.3
   ATP + CoA + Fatty acid (Iso-C17:0) <=> AMP + fa11coa, Iso-C17:0 CoA Isoheptadecanoyl-CoA + Diphosphate  (cytoplasm)
   Genes: Pantoea_agglomerans_190__.RAST.CDS.728 or Pantoea_agglomerans_190__.RAST.CDS.2977
   MetaNetX MNXR27606

106. 3-hydroxyacyl-CoA dehydrogenase (acetoacetyl-CoA) (HACD1), EC 1.1.1.35
   Acetoacetyl-CoA + H+ + NADH <=> (S)-3-hydroxybutanoyl-CoA(4-) + NAD+  (cytoplasm)
   Genes: (Pantoea_agglomerans_190__.RAST.CDS.3530 or Pantoea_agglomerans_190__.RAST.CDS.4846) and unknown gene
   MetaNetX MNXR2899

107. 3-hydroxyacyl-CoA dehydratase (3-hydroxybutanoyl-CoA) (ECOAH1), EC 4.2.1.17
   (S)-3-hydroxybutanoyl-CoA(4-) <=> crotonoyl-CoA(4-) + H2O  (cytoplasm)
   Genes: Pantoea_agglomerans_190__.RAST.CDS.3530 or Pantoea_agglomerans_190__.RAST.CDS.4846
   MetaNetX MNXR1863

108. 3-hydroxyacyl-CoA dehydrogenase (3-oxohexanoyl-CoA) (HACD2), EC 1.1.1.35
   3-Oxohexanoyl-CoA + H+ + NADH <=> (S)-3-Hydroxyhexanoyl-CoA + NAD+  (cytoplasm)
   Genes: unknown gene and (Pantoea_agglomerans_190__.RAST.CDS.3530 or Pantoea_agglomerans_190__.RAST.CDS.4846)
   MetaNetX MNXR2901

109. 3-hydroxyacyl-CoA dehydrogenase (3-oxooctanoyl-CoA) (HACD3), EC 1.1.1.35
   3-Oxooctanoyl-CoA + H+ + NADH <=> (S)-3-Hydroxyoctanoyl-CoA + NAD+  (cytoplasm)
   Genes: (Pantoea_agglomerans_190__.RAST.CDS.3530 or Pantoea_agglomerans_190__.RAST.CDS.4846) and unknown gene
   MetaNetX MNXR2902

110. 3-hydroxyacyl-CoA dehydratase (3-hydroxyoctanoyl-CoA) (ECOAH3), EC 4.2.1.17
   (S)-3-Hydroxyoctanoyl-CoA <=> H2O + trans-Oct-2-enoyl-CoA  (cytoplasm)
   Genes: Pantoea_agglomerans_190__.RAST.CDS.3530 or Pantoea_agglomerans_190__.RAST.CDS.4846
   MetaNetX MNXR1867

111. 3-hydroxyacyl-CoA dehydrogenase (3-oxodecanoyl-CoA) (HACD4), EC 1.1.1.35
   3-Oxodecanoyl-CoA + H+ + NADH <=> (S)-3-Hydroxydecanoyl-CoA + NAD+  (cytoplasm)
   Genes: (Pantoea_agglomerans_190__.RAST.CDS.3530 or Pantoea_agglomerans_190__.RAST.CDS.4846) and unknown gene
   MetaNetX MNXR2903

112. 3-hydroxyacyl-CoA dehydratase (3-hydroxydecanoyl-CoA) (ECOAH4), EC 4.2.1.17
   (S)-3-Hydroxydecanoyl-CoA <=> trans-Dec-2-enoyl-CoA + H2O  (cytoplasm)
   Genes: Pantoea_agglomerans_190__.RAST.CDS.3530 or Pantoea_agglomerans_190__.RAST.CDS.4846
   MetaNetX MNXR1868

113. 3-hydroxyacyl-CoA dehydrogenase (3-oxododecanoyl-CoA) (HACD5), EC 1.1.1.35
   3-Oxododecanoyl-CoA + H+ + NADH <=> (S)-3-Hydroxydodecanoyl-CoA + NAD+  (cytoplasm)
   Genes: (Pantoea_agglomerans_190__.RAST.CDS.4846 or Pantoea_agglomerans_190__.RAST.CDS.3530) and unknown gene
   MetaNetX MNXR2904

114. 3-hydroxyacyl-CoA dehydratase (3-hydroxydodecanoyl-CoA) (ECOAH5), EC 4.2.1.17
   (S)-3-Hydroxydodecanoyl-CoA <=> trans-Dodec-2-enoyl-CoA + H2O  (cytoplasm)
   Genes: Pantoea_agglomerans_190__.RAST.CDS.3530 or Pantoea_agglomerans_190__.RAST.CDS.4846
   MetaNetX MNXR1869

115. 3-hydroxyacyl-CoA dehydrogenase (3-oxotetradecanoyl-CoA) (HACD6), EC 1.1.1.35
   3-Oxotetradecanoyl-CoA + H+ + NADH <=> (S)-3-Hydroxytetradecanoyl-CoA + NAD+  (cytoplasm)
   Genes: (Pantoea_agglomerans_190__.RAST.CDS.3530 or Pantoea_agglomerans_190__.RAST.CDS.4846) and unknown gene
   MetaNetX MNXR2905

116. 3-hydroxyacyl-CoA dehydratase (3-hydroxytetradecanoyl-CoA) (ECOAH6), EC 4.2.1.17
   (S)-3-Hydroxytetradecanoyl-CoA <=> H2O + trans-Tetradec-2-enoyl-CoA  (cytoplasm)
   Genes: Pantoea_agglomerans_190__.RAST.CDS.3530 or Pantoea_agglomerans_190__.RAST.CDS.4846
   MetaNetX MNXR1870

117. 3-hydroxyacyl-CoA dehydrogenase (3-oxohexadecanoyl-CoA) (HACD7), EC 1.1.1.35
   3-oxopalmitoyl-CoA(4-) + H+ + NADH <=> (S)-3-Hydroxyhexadecanoyl-CoA + NAD+  (cytoplasm)
   Genes: unknown gene and (Pantoea_agglomerans_190__.RAST.CDS.4846 or Pantoea_agglomerans_190__.RAST.CDS.3530)
   MetaNetX MNXR2906

118. 3-hydroxyacyl-CoA dehydratase (3-hydroxyhexadecanoyl-CoA) (ECOAH7), EC 4.2.1.17
   (S)-3-Hydroxyhexadecanoyl-CoA <=> H2O + trans-Hexadec-2-enoyl-CoA  (cytoplasm)
   Genes: Pantoea_agglomerans_190__.RAST.CDS.4846 or Pantoea_agglomerans_190__.RAST.CDS.3530
   MetaNetX MNXR1871

119. 3-hydroxyadipyl-CoA dehydrogenase (NADH) (HADPCOADH3), EC 1.1.1.35
   (3S)-3-Hydroxyadipyl-CoA + NAD+ => H+ + NADH + 3-Oxoadipyl-CoA  (cytoplasm)
   Genes: unknown gene and (Pantoea_agglomerans_190__.RAST.CDS.4846 or Pantoea_agglomerans_190__.RAST.CDS.3530)
   MetaNetX MNXR60328